# DNA replication - Campylobacter vulpis
KEGG pathway cvu03030
Organism: Campylobacter vulpis (Prokaryotes > Bacteria > Campylobacterota > Campylobacter)
Projected from a reference pathway through KEGG orthologs, so not all of it need apply to this organism.
Only part of this genome's gene assignments is listed here.
Class: Genetic Information Processing > Replication and repair

[Genes]
* ligA (CVULP_1086): DNA ligase (NAD+) [K01972; EC 6.5.1.2]
* dnaB (CVULP_0557): replicative DNA helicase [K02314; EC 5.6.2.3]
* dnaG (CVULP_1329): DNA primase [K02316; EC 2.7.7.101]
* dnaE (CVULP_0039): DNA polymerase III subunit alpha [K02337; EC 2.7.7.7]
* dnaN (CVULP_0002): DNA polymerase III subunit beta [K02338; EC 2.7.7.7]
* holA (CVULP_0888): DNA polymerase III subunit delta [K02340; EC 2.7.7.7]
* holB (CVULP_1088): DNA polymerase III subunit delta' [K02341; EC 2.7.7.7]
* dnaQ (CVULP_0915): DNA polymerase III subunit epsilon [K02342; EC 2.7.7.7]
* dnaX (CVULP_0567): DNA polymerase III subunit gamma/tau [K02343; EC 2.7.7.7]
* rnhA (CVULP_1327): ribonuclease HI [K03469; EC 3.1.26.4]
* rnhB (CVULP_0112): ribonuclease HII [K03470; EC 3.1.26.4]
